Organism: Geodermatophilus aquaeductus. Proteins placed by automatic annotation (unreviewed entries).

Sub-pathway: CO(2) and NH(3) from urea (urease route)
Step 1 of 1: urease (EC 3.5.1.5). Genes: ureC (SAMN06273567_1118, A0A521FM90), ureA (SAMN06273567_1116, A0A521FP29)
  urea + 2 H2O + H(+) = hydrogencarbonate + 2 NH4(+) [RHEA:20557]

Pathway: urea degradation (nitrogen metabolism) in Geodermatophilus aquaeductus.
